Subunit: MTA1
Organism: Homo sapiens

Predicted complexes listed under this subunit:
1. MTA1, MBD3L1, MTA3 [hu.MAP2]
2. ERCC6, MTA1, ZNF521 [hu.MAP3]
3. ERCC6, MTA1, ZNF521 [hu.MAP3]
4. MTA1, GATAD2B [Havugimana2012]
5. MTA1, ZNF423, ZNF521, BCL11A [hu.MAP]
6. MTA1, ZNF423, BEND7, MBD3L1, ZNF521, BCL11A [hu.MAP2]